Naphthalene degradation - Clostridium perfringens ATCC 13124
KEGG pathway cpf00626
Organism: Clostridium perfringens ATCC 13124 (Prokaryotes > Bacteria > Clostridia > Clostridium)
The steps and any description are KEGG's general ones. This genome's genes are matched to them by orthology.
Class: Metabolism > Xenobiotics biodegradation and metabolism

Reactions
- 1-Hydroxymethylnaphthalene => 1-Naphthaldehyde. 1-Hydroxymethylnaphthalene + NAD+ <=> 1-Naphthaldehyde + NADH + H+ (R06917, EC 1.1.1.1). Catalysed by acetaldehyde dehydrogenase / alcohol dehydrogenase: adhE (CPF_2855); alcohol dehydrogenase: CPF_0451.
- (2-Naphthyl)methanol => 2-Naphthaldehyde. (2-Naphthyl)methanol + NAD+ <=> 2-Naphthaldehyde + NADH + H+ (R06927, EC 1.1.1.1). Catalysed by acetaldehyde dehydrogenase / alcohol dehydrogenase: adhE; alcohol dehydrogenase: CPF_0451.
